Riboflavin metabolism in unclassified Muribaculaceae (metagenomic species pangenome msp_0857)
Subsystem of Gut microbiome atlas model msp_0857, a genome-scale metabolic model of unclassified Muribaculaceae (metagenomic species pangenome msp_0857). It holds 11 reactions.
The model file names no subsystems; reactions are grouped by the subsystem or pathway that their identifiers have in BiGG, VMH, KEGG or MetaCyc, so a group may be only a fragment of its pathway.

- 3 H2O + GTP => PPi + Formate + H+ + 2,5-Diamino-6-(5'-phosphoribosylamino)-4-pyrimidineone in the cytosol. GTP 7,8-8,9-dihydrolase (pyrophosphate-forming) (EC 3.5.4.25), no gene assigned.
- H2O + H+ + 2,5-Diamino-6-(5'-phosphoribosylamino)-4-pyrimidineone => NH3 + 5-Amino-6--5-phosphoribosylaminouracil in the cytosol. 2,5-Diamino-6-hydroxy-4-(5-phosphoribosylamino)-pyrimidine (EC 3.5.4.26), no gene assigned.
- NADPH + H+ + 5-Amino-6--5-phosphoribosylaminouracil => NADP + 5-Amino-6--5-phosphoribitylaminouracil in the cytosol. 5-amino-6-(5-phosphoribitylamino)uracil:NADP+ 1'-oxidoreductase (EC 1.1.1.193), no gene assigned.
- H2O + 5-Amino-6--5-phosphoribitylaminouracil => Phosphate + H+ + 4--1-D-Ribitylamino-5-aminouracil in the cytosol. pyrimidine phosphatase (EC 3.1.3.-), no gene assigned.
- 4--1-D-Ribitylamino-5-aminouracil + 3-4-dihydroxy-2-butanone4-phosphate <=> 2 H2O + Phosphate + H+ + 6-7-Dimethyl-8--1-D-ribityllumazine in the cytosol. 6,7-Dimethyl-8-(1-D-ribityl)lumazine:6,7-dimethyl-8-(1-D-ribityl) (EC 2.5.1.9), no gene assigned.
- 2 6-7-Dimethyl-8--1-D-ribityllumazine => Riboflavin + 4--1-D-Ribitylamino-5-aminouracil in the cytosol. 6,7-Dimethyl-8-(1-D-ribityl)lumazine:6,7-dimethyl-8-(1-D-ribityl) (EC 2.5.1.9), no gene assigned.
- ATP + Riboflavin => ADP + FMN in the cytosol. ATP:riboflavin 5'-phosphotransferase (EC 2.7.1.26), no gene assigned.
- AMP + FMN => H2O + FAD in the cytosol. FAD nucleotidohydrolase (EC 3.6.1.9, 3.6.1.18), no gene assigned.
- ATP + FMN => PPi + FAD in the cytosol. ATP:FMN adenylyltransferase (EC 2.7.7.2), no gene assigned.
- H2O + FMN => Phosphate + H+ + Riboflavin in the cytosol. Riboflavin-5-phosphate phosphohydrolase (acid optimum) (EC 3.1.3.2), no gene assigned.
- D-Ribulose5-phosphate => Formate + H+ + 3-4-dihydroxy-2-butanone4-phosphate in the cytosol. 3,4-Dihydroxy-2-butanone 4-phosphate synthase (EC 4.1.99.12), no gene assigned.